Carbohydrate-active enzymes of one genome, by CAZy family (locus or protein name [GenBank protein]).
Glycoside Hydrolases (GH) in 75 proteins; GlycosylTransferases (GT) in 43 proteins; Polysaccharide Lyases (PL) in 1 proteins; Carbohydrate Esterases (CE) in 5 proteins; Carbohydrate-Binding Modules (CBM) in 13 proteins

GH1
  HUS03_18595 [QKT71237.1]
  HUS03_07195 [QKT69166.1]
  HUS03_04820 [QKT68717.1]
  HUS03_05760 [QKT68900.1]
  HUS03_04410 [QKT68643.1]
  HUS03_11955 [QKT70019.1]
  HUS03_08465 (AscB) [QKT69402.1]
  HUS03_05675 [QKT68883.1]
GH2
  HUS03_13890 [QKT70375.1]
GH3
  HUS03_08505 (BglX) [QKT69410.1]
  HUS03_17095 (NagZ) [QKT70966.1]
GH4
  HUS03_15385 [QKT70653.1]
  HUS03_24870 [QKT72381.1]
  HUS03_00115 [QKT67845.1]
  HUS03_15955 [QKT70755.1]
  HUS03_00490 [QKT67912.1]
  HUS03_24145 [QKT72248.1]
  HUS03_13455 [QKT70293.1]
GH5+CBM35
  HUS03_05670 [QKT68882.1]
GH8
  HUS03_01195 (BcsZ) [QKT68043.1]
  HUS03_01155 [QKT68036.1]
GH13
  HUS03_24135 (TreC) [QKT72246.1]
  HUS03_00910 [QKT67990.1]
  HUS03_09530 (AmyA) [QKT69589.1]
  HUS03_12610 [QKT70143.1]
GH18
  HUS03_16170 [QKT70797.1]
GH19
  HUS03_07130 [QKT69153.1]
GH23
  HUS03_06635 (MltF) [QKT69058.1]
  HUS03_10140 (EmtA) [QKT69700.1]
  HUS03_04070 (MltC) [QKT72770.1]
  HUS03_23110 (SltY) [QKT72066.1]
  HUS03_15070 [QKT70596.1]
  HUS03_25165 [QKT72437.1]
GH23+CBM50+CBM50
  HUS03_21885 (MltD) [QKT71844.1]
GH24
  HUS03_15165 [QKT70612.1]
  HUS03_16615 [QKT70878.1]
  HUS03_06205 [QKT68982.1]
  HUS03_18315 [QKT71187.1]
GH31
  HUS03_18570 [QKT71232.1]
  HUS03_00480 (YicI) [QKT67910.1]
GH32
  HUS03_04760 [QKT72779.1]
  HUS03_20345 [QKT71555.1]
GH33
  HUS03_13770 [QKT70353.1]
GH36
  HUS03_26390 [QKT72651.1]
GH37
  HUS03_01255 (TreF) [QKT68054.1]
  HUS03_10150 [QKT69702.1]
GH39
  HUS03_08850 [QKT69475.1]
GH42
  HUS03_20790 [QKT71637.1]
GH43
  HUS03_22475 [QKT71944.1]
GH43+CBM91
  HUS03_23820 [QKT72189.1]
  HUS03_03630 [QKT68502.1]
GH53
  HUS03_20795 [QKT71638.1]
GH77
  HUS03_01675 (MalQ) [QKT68135.1]
GH78
  HUS03_12685 [QKT70156.1]
  HUS03_12340 [QKT70093.1]
GH102
  HUS03_05180 (MltA) [QKT68786.1]
GH103
  HUS03_05840 (MltB) [QKT68916.1]
GH105
  HUS03_09695 [QKT69616.1]
GH108
  HUS03_15505 [QKT70672.1]
  HUS03_16805 [QKT70912.1]
GH186
  HUS03_17305 (MdoG) [QKT71002.1]
  HUS03_12045 [QKT70037.1]
GHnc
  HUS03_03815 [QKT68534.1]
  HUS03_28190 [QKT73181.1]
  HUS03_00915 [QKT67991.1]
  HUS03_28785 [QKT73294.1]
  HUS03_09280 [QKT69551.1]
  HUS03_28695 [QKT73270.1]
  HUS03_15440 [QKT70663.1]
  HUS03_17140 (YceG) [QKT70974.1]
GT2
  HUS03_01370 (ArnC) [QKT68077.1]
  HUS03_24810 (PgaC) [QKT72369.1]
  HUS03_17300 (MdoH) [QKT71001.1]
  HUS03_00715 [QKT67954.1]
  HUS03_08950 [QKT69494.1]
  HUS03_01185 (BcsA) [QKT72746.1]
  HUS03_08835 [QKT69472.1]
  HUS03_01135 (BcsA) [QKT68032.1]
  HUS03_00705 [QKT67952.1]
  HUS03_08960 [QKT69496.1]
  HUS03_00780 [QKT67967.1]
GT4
  HUS03_08845 [QKT69474.1]
  HUS03_08955 [QKT69495.1]
  HUS03_00725 [QKT67956.1]
  HUS03_00720 [QKT67955.1]
  HUS03_08855 [QKT69476.1]
GT5
  HUS03_01625 (GlgA) [QKT68125.1]
GT9
  HUS03_00755 (RfaC) [QKT67962.1]
  HUS03_00740 [QKT67959.1]
  HUS03_16280 [QKT72888.1]
  HUS03_00760 (RfaF) [QKT67963.1]
  HUS03_00730 (RfaQ) [QKT67957.1]
GT19
  HUS03_22040 (LpxB) [QKT71867.1]
GT20
  HUS03_09680 (OtsA) [QKT69613.1]
GT26
  HUS03_25925 (RffM) [QKT72566.1]
GT28
  HUS03_22575 (MurG) [QKT71964.1]
GT30
  HUS03_00710 (WaaA) [QKT67953.1]
GT35
  HUS03_01670 (MalP) [QKT68134.1]
  HUS03_01630 (GlgP) [QKT68126.1]
GT51
  HUS03_01770 (MrcA) [QKT68154.1]
  HUS03_02610 (MtgA) [QKT68314.1]
  HUS03_06805 (PbpC) [QKT69091.1]
  HUS03_22195 (MrcB) [QKT71895.1]
GT56
  HUS03_25935 [QKT72568.1]
GT73
  HUS03_00750 [QKT67961.1]
GT83
  HUS03_01385 (ArnT) [QKT68080.1]
GT111+GT8
  HUS03_08940 [QKT69492.1]
GT119
  HUS03_22580 (FtsW) [QKT71965.1]
  HUS03_19500 (MrdB) [QKT71394.1]
GT120
  HUS03_25930 (WzyE) [QKT72567.1]
GT121
  HUS03_00745 [QKT67960.1]
GTnc
  HUS03_08840 [QKT69473.1]
PL22
  HUS03_04730 [QKT68701.1]
CE4
  HUS03_12900 (PuuE) [QKT70195.1]
CE4+GH153
  HUS03_24805 (PgaB) [QKT72368.1]
CE8
  HUS03_18900 [QKT71297.1]
CE9
  HUS03_19340 (NagA) [QKT71372.1]
CE11
  HUS03_22545 (LpxC) [QKT71958.1]
CBM34+GH13
  HUS03_21240 (MalZ) [QKT71725.1]
CBM41+CBM48+GH13
  HUS03_22215 (PulA) [QKT71898.1]
CBM48+GH13
  HUS03_01615 (GlgX) [QKT68123.1]
  HUS03_01610 (GlgB) [QKT68122.1]
CBM50
  HUS03_09785 (MepM) [QKT69634.1]
  HUS03_13235 (LysM) [QKT70257.1]
  HUS03_04480 [QKT68656.1]
  HUS03_05495 (NlpD) [QKT68847.1]

Together, these records describe Klebsiella pneumoniae KP20194c3.